One subsystem of KBase model GCF_000263195.1, a genome-scale metabolic model of Emticicia oligotrophica DSM 17448: 4 reactions and 4 genes.
The model file names no subsystems; reactions are grouped by the subsystem or pathway that their identifiers have in BiGG, VMH, KEGG or MetaCyc, so a group may be only a fragment of its pathway.

reaction | equation | compartment | EC | gene rule | PMID
(2R)-O-phospho-3-sulfolactate sulfo-lyase | Phosphoenolpyruvate + Sulfite → (2R)-Phosphosulfolactate | cytosol | 4.4.1.19 | EMTOL_RS10395 | -
ATP:D-fructose-6-phosphate 1-phosphotransferase | ATP + D-fructose-6-phosphate ⇌ ADP + H+ + D-fructose-1,6-bisphosphate | cytosol | 2.7.1.11 | EMTOL_RS03445 | -
D-Fructose-1,6-bisphosphate 1-phosphohydrolase | H2O + D-fructose-1,6-bisphosphate → Phosphate + D-fructose-6-phosphate | cytosol | 3.1.3.11 | EMTOL_RS14420 | -
D-fructose-1,6-bisphosphate D-glyceraldehyde-3-phosphate-lyase (glycerone-phosphate-forming) | D-fructose-1,6-bisphosphate ⇌ Glycerone-phosphate + Glyceraldehyde3-phosphate | cytosol | 4.1.2.13 | EMTOL_RS12190 | -

Subsystem: Methane metabolism